Sucrose biosynthesis in Chara braunii

Class: Glycan biosynthesis. Proteins placed by automatic annotation (unreviewed entries).

Sub-pathway: sucrose from D-fructose 6-phosphate and UDP-alpha-D-glucose
Step 2 of 2: sucrose-phosphate phosphatase (EC 3.1.3.24). Genes: CBR_g51920 (A0A388M949)
  sucrose 6(F)-phosphate + H2O = sucrose + phosphate [RHEA:19289]
